1-deoxy-D-xylulose 5-phosphate biosynthesis in Stenotrophomonas pictorum JCM 9942

Class: Metabolic intermediate biosynthesis. Proteins placed by automatic annotation (unreviewed entries).

Sub-pathway: 1-deoxy-D-xylulose 5-phosphate from D-glyceraldehyde 3-phosphate and pyruvate
Step 1 of 1: 1-deoxy-D-xylulose-5-phosphate synthase (EC 2.2.1.7). Genes: dxs (ARC78_08160, A0A0R0ANR4)
  D-glyceraldehyde 3-phosphate + pyruvate + H(+) = 1-deoxy-D-xylulose 5-phosphate + CO2 [RHEA:12605]
